One subsystem of phaeogem Chrysoparadoxa australica, a genome-scale metabolic model of Chrysoparadoxa australica: 14 reactions and 15 genes.

1. (3R)-3-Hydroxybutanoyl-[acyl-carrier-protein] hydro-lyase
   a (3R)-3-hydroxydodecanoyl-[acp] => a (2E)-dodec-2-enoyl-[acp] + H2O  (cytosol)
   Genes: (C_australica_Contig_9_8_1) or (C_australica_Contig_17456_1_1) or (C_australica_Contig_21493_1_1) or (C_australica_Contig_6108_2_1)

2. RXN-16614
   a (2E)-dodec-2-enoyl-[acp] => a (3Z)-dodec-3-enoyl-[acp]  (cytosol)
   Genes: C_australica_Contig_21493_1_1

3. RXN-16615
   a (3Z)-dodec-3-enoyl-[acp] + a malonyl-[acp] + H+ => a (5Z)-3-oxo-tetradec-5-enoyl-[acp] + a soluble [acyl-carrier protein] + CO2  (cytosol)
   Genes: (C_australica_Contig_11353_1_1) or (C_australica_Contig_688_6_2)

4. RXN-16616
   NADPH + a (5Z)-3-oxo-tetradec-5-enoyl-[acp] + H+ => a (3R,5Z)-3-hydroxy-tetradec-5-enoyl-[acp] + NADP+  (cytosol)
   Genes: (C_australica_Contig_10829_1_1 and C_australica_Contig_21303_1_1 and C_australica_Contig_19427_1_1) or (C_australica_Contig_302_14_2) or (C_australica_Contig_516_3_2) or (C_australica_Contig_1488_2_1) or (C_australica_Contig_1289_1_3)

5. RXN-16619
   a (3R,5Z)-3-hydroxy-tetradec-5-enoyl-[acp] => a (2E,5Z)-tetradeca-2,5-dienoyl-[acp] + H2O  (cytosol)
   Genes: (C_australica_Contig_21493_1_1) or (C_australica_Contig_9_8_1)

6. RXN-16620
   a (2E,5Z)-tetradeca-2,5-dienoyl-[acp] + H+ + NADH => a (5Z)-tetradec-5-enoyl-[acp] + NAD+  (cytosol)
   Genes: (C_australica_Contig_1136_4_1) or (C_australica_Contig_703_1_1)

7. RXN-16621
   a (5Z)-tetradec-5-enoyl-[acp] + a malonyl-[acp] + H+ => a soluble [acyl-carrier protein] + CO2 + a (7Z)-3-oxo-hexadec-7-enoyl-[acp]  (cytosol)
   Genes: (C_australica_Contig_688_6_2) or (C_australica_Contig_11353_1_1)

8. RXN-16622
   a (7Z)-3-oxo-hexadec-7-enoyl-[acp] + H+ + NADPH => a (3R,7Z)-3-hydroxy-hexadec-7-enoyl-[acp] + NADP+  (cytosol)
   Genes: (C_australica_Contig_10829_1_1 and C_australica_Contig_21303_1_1 and C_australica_Contig_19427_1_1) or (C_australica_Contig_302_14_2) or (C_australica_Contig_516_3_2) or (C_australica_Contig_1488_2_1) or (C_australica_Contig_1289_1_3)

9. RXN-16623
   a (3R,7Z)-3-hydroxy-hexadec-7-enoyl-[acp] => a (2E,7Z)-hexadeca-2,7-dienoyl-[acp] + H2O  (cytosol)
   Genes: (C_australica_Contig_21493_1_1) or (C_australica_Contig_9_8_1)

10. RXN-16624
   a (2E,7Z)-hexadeca-2,7-dienoyl-[acp] + NADH + H+ => a (7Z)-hexadec-7-enoyl-[acp] + NAD+  (cytosol)
   Genes: (C_australica_Contig_1136_4_1) or (C_australica_Contig_703_1_1)

11. RXN-16625
   a (7Z)-hexadec-7-enoyl-[acp] + a malonyl-[acp] + H+ => CO2 + a (9Z)-3-oxo-octadec-9-enoyl-[acp] + a soluble [acyl-carrier protein]  (cytosol)
   Genes: (C_australica_Contig_688_6_2) or (C_australica_Contig_11353_1_1)

12. RXN-16626
   a (9Z)-3-oxo-octadec-9-enoyl-[acp] + NADPH + H+ => a (3R,9Z)-3-hydroxy-octadec-9-enoyl-[acp] + NADP+  (cytosol)
   Genes: (C_australica_Contig_10829_1_1 and C_australica_Contig_21303_1_1 and C_australica_Contig_19427_1_1) or (C_australica_Contig_302_14_2) or (C_australica_Contig_516_3_2) or (C_australica_Contig_1488_2_1) or (C_australica_Contig_1289_1_3)

13. RXN-16627
   a (3R,9Z)-3-hydroxy-octadec-9-enoyl-[acp] => a (2E,9Z)-octadeca-2,9-dienoyl-[acp] + H2O  (cytosol)
   Genes: (C_australica_Contig_21493_1_1) or (C_australica_Contig_9_8_1)

14. RXN-16628
   a (2E,9Z)-octadeca-2,9-dienoyl-[acp] + NADH + H+ => an oleoyl-[acp] + NAD+  (cytosol)
   Genes: (C_australica_Contig_1136_4_1) or (C_australica_Contig_703_1_1)

Subsystem: oleate biosynthesis IV (anaerobic)